Organism: Antrihabitans cavernicola. Proteins placed by automatic annotation (unreviewed entries).

Other members. Genes: FOY51_14990 (A0A5A7SAS2), FOY51_11650 (A0A5A7SEQ1)

Pathway: phytoene biosynthesis (carotenoid biosynthesis) in Antrihabitans cavernicola.
